A KEGG organism pathway
Organism: Marinibacterium anthonyi (Prokaryotes > Bacteria > Alphaproteobacteria > Marinibacterium)
Derived from the reference map by orthology, which does not show that the pathway is active here.

## Reaction sequence 1
(1) L-Aspartate => 4-Phospho-L-aspartate. ATP + L-Aspartate <=> ADP + 4-Phospho-L-aspartate (R00480, EC 2.7.2.4). Catalysed by aspartate kinase: ask (LA6_001120).
(2) 4-Phospho-L-aspartate => L-Aspartate 4-semialdehyde. L-Aspartate 4-semialdehyde + Orthophosphate + NADP+ <=> 4-Phospho-L-aspartate + NADPH + H+ (R02291, EC 1.2.1.11). Catalysed by aspartate-semialdehyde dehydrogenase: asd2 (LA6_000366).
(3) L-Aspartate 4-semialdehyde => (2S,4S)-4-Hydroxy-2,3,4,5-tetrahydrodipicolinate. L-Aspartate 4-semialdehyde + Pyruvate <=> (2S,4S)-4-Hydroxy-2,3,4,5-tetrahydrodipicolinate + H2O (R10147, EC 4.3.3.7). Catalysed by 4-hydroxy-tetrahydrodipicolinate synthase: dapA_1 (LA6_000086), dapA_2 (LA6_000494), araD_1 (LA6_000889), dapA_3 (LA6_005747).
(4) (2S,4S)-4-Hydroxy-2,3,4,5-tetrahydrodipicolinate => 2,3,4,5-Tetrahydrodipicolinate. 2,3,4,5-Tetrahydrodipicolinate + NAD+ + H2O <=> (2S,4S)-4-Hydroxy-2,3,4,5-tetrahydrodipicolinate + NADH + H+ (R04198, EC 1.17.1.8). Catalysed by 4-hydroxy-tetrahydrodipicolinate reductase: dapB (LA6_004813). Alternatively: 2,3,4,5-Tetrahydrodipicolinate + NADP+ + H2O <=> (2S,4S)-4-Hydroxy-2,3,4,5-tetrahydrodipicolinate + NADPH + H+ (R04199, EC 1.17.1.8). Catalysed by 4-hydroxy-tetrahydrodipicolinate reductase: dapB.
(5) 2,3,4,5-Tetrahydrodipicolinate => N-Succinyl-2-L-amino-6-oxoheptanedioate. Succinyl-CoA + 2,3,4,5-Tetrahydrodipicolinate + H2O <=> CoA + N-Succinyl-2-L-amino-6-oxoheptanedioate (R04365, EC 2.3.1.117). Catalysed by 2,3,4,5-tetrahydropyridine-2,6-dicarboxylate N-succinyltransferase: dapD (LA6_004949).
(6) N-Succinyl-2-L-amino-6-oxoheptanedioate <=> N-Succinyl-LL-2,6-diaminoheptanedioate. N-Succinyl-LL-2,6-diaminoheptanedioate + 2-Oxoglutarate <=> N-Succinyl-2-L-amino-6-oxoheptanedioate + L-Glutamate (R04475, EC 2.6.1.17). Catalysed by acetylornithine/N-succinyldiaminopimelate aminotransferase: aruC (LA6_003836).
(7) N-Succinyl-LL-2,6-diaminoheptanedioate => LL-2,6-Diaminoheptanedioate. N-Succinyl-LL-2,6-diaminoheptanedioate + H2O <=> Succinate + LL-2,6-Diaminoheptanedioate (R02734, EC 3.5.1.18). Catalysed by succinyl-diaminopimelate desuccinylase: dapE_5 (LA6_004954), argE_4 (LA6_005307).
(8) LL-2,6-Diaminoheptanedioate <=> meso-2,6-Diaminoheptanedioate (R02735, EC 5.1.1.7). Catalysed by diaminopimelate epimerase: dapF (LA6_004903).
(9) meso-2,6-Diaminoheptanedioate => L-Lysine. meso-2,6-Diaminoheptanedioate <=> L-Lysine + CO2 (R00451, EC 4.1.1.20). Catalysed by diaminopimelate decarboxylase: lysA (LA6_000963).

## Further reactions
- 2-Oxoadipate <=> L-2-Aminoadipate. L-2-Aminoadipate + 2-Oxoglutarate <=> 2-Oxoadipate + L-Glutamate (R01939, EC 2.6.1.39). Catalysed by 2-aminoadipate transaminase: lysN (LA6_000893).
- N6-(L-1,3-Dicarboxypropyl)-L-lysine <=> L-Lysine. N6-(L-1,3-Dicarboxypropyl)-L-lysine + NAD+ + H2O <=> L-Lysine + 2-Oxoglutarate + NADH + H+ (R00715, EC 1.5.1.7). Catalysed by saccharopine dehydrogenase (NAD+, L-lysine forming): LA6_004788.
- meso-2,6-Diaminoheptanedioate => UDP-N-acetylmuramoyl-L-alanyl-gamma-D-glutamyl-meso-2,6-diaminopimelate. ATP + UDP-N-acetylmuramoyl-L-alanyl-D-glutamate + meso-2,6-Diaminoheptanedioate <=> ADP + Orthophosphate + UDP-N-acetylmuramoyl-L-alanyl-gamma-D-glutamyl-meso-2,6-diaminopimelate (R02788, EC 6.3.2.13). Catalysed by UDP-N-acetylmuramoyl-L-alanyl-D-glutamate--2,6-diaminopimelate ligase: murE (LA6_003642).
- UDP-N-acetylmuramoyl-L-alanyl-gamma-D-glutamyl-meso-2,6-diaminopimelate => UDP-N-acetylmuramoyl-L-alanyl-D-glutamyl-6-carboxy-L-lysyl-D-alanyl-D-alanine. ATP + UDP-N-acetylmuramoyl-L-alanyl-gamma-D-glutamyl-meso-2,6-diaminopimelate + D-Alanyl-D-alanine <=> ADP + Orthophosphate + UDP-N-acetylmuramoyl-L-alanyl-D-glutamyl-6-carboxy-L-lysyl-D-alanyl-D-alanine (R04617, EC 6.3.2.10). Catalysed by UDP-N-acetylmuramoyl-tripeptide--D-alanyl-D-alanine ligase: murF (LA6_003641).
- L-Homoserine <=> L-Aspartate 4-semialdehyde. L-Homoserine + NAD+ <=> L-Aspartate 4-semialdehyde + NADH + H+ (R01773, EC 1.1.1.3). Catalysed by homoserine dehydrogenase: hom (LA6_001307).
- L-Homoserine <=> L-Aspartate 4-semialdehyde. L-Homoserine + NADP+ <=> L-Aspartate 4-semialdehyde + NADPH + H+ (R01775, EC 1.1.1.3). Catalysed by homoserine dehydrogenase: hom.

This pathway is Lysine biosynthesis - Marinibacterium anthonyi.
KEGG pathway manh00300
Class: Metabolism > Amino acid metabolism

## Modules complete in this genome
- Lysine biosynthesis, succinyl-DAP pathway, aspartate => lysine (M00016)
